Organism: Chlamydomonas reinhardtii
Source: MapMan bin assignment (MapMan 3, JGI v5.5)

Genes assigned to this bin (4):
- CHLRE_16g689851v5 (uncharacterized protein)
- CHLRE_12g491952v5 (uncharacterized protein)
- CHLRE_17g708901v5 (uncharacterized protein)
- CHLRE_17g737351v5 (uncharacterized protein)

MapMan bin: signalling > receptor kinases > leucine rich repeat XII
Identifier: 30.2.12
Parent bin: signalling > receptor kinases
